Organism: Galdieria sulphuraria
Source: MapMan bin assignment (Mercator4 X4, Ensembl Plants 39)

Non-haem ferritin (1):
- Gasu_59180 (putative ferritin, chloroplast precursor)

VIT-type transporter (1):
- Gasu_31720 (vacuolar iron transporter 1)

MapMan bin: Nutrient uptake > iron uptake > iron storage
Identifier: 25.4.5
Parent bin: Nutrient uptake > iron uptake
Child terms with annotated genes: Nutrient uptake > iron uptake > iron storage > non-haem ferritin (1); Nutrient uptake > iron uptake > iron storage > VIT-type iron transporter (1)
